L-valine degradation in Cladophialophora bantiana CBS 173.52

Class: Amino-acid degradation. Proteins placed by automatic annotation (unreviewed entries).

Member: 3-hydroxyisobutyrate dehydrogenase (EC 1.1.1.31). Genes: Z519_01764 (A0A0D2I4I8)
  3-hydroxy-2-methylpropanoate + NAD(+) = 2-methyl-3-oxopropanoate + NADH + H(+) [RHEA:17681]
